RNA polymerase in Xylanimonas cellulosilytica DSM 15894

Genome GCF_000024965.1 (Actinomycetota); 6 of 16 orthologous groups present.

- RpoA, DNA-directed RNA polymerase, alpha subunit/40 kD subunit (COG0202): XCEL_RS03285 (WP_012877435.1, 334 aa)
- RpoB, DNA-directed RNA polymerase, beta subunit/140 kD subunit (COG0085): XCEL_RS03115 (WP_012877403.1, 1165 aa)
- RpoC, DNA-directed RNA polymerase, beta' subunit/160 kD subunit (COG0086): XCEL_RS03120 (WP_012877404.1, 1291 aa)
- RpoD, DNA-directed RNA polymerase, sigma subunit (sigma70/sigma32) (COG0568): XCEL_RS10010 (WP_245534515.1, 520 aa)
- RpoE, DNA-directed RNA polymerase specialized sigma subunit, sigma24 family (COG1595): XCEL_RS00160 (WP_012876815.1, 181 aa), XCEL_RS01695 (WP_012877119.1, 184 aa), XCEL_RS03085 (WP_050758119.1, 212 aa), XCEL_RS04315 (WP_012877637.1, 172 aa), XCEL_RS04900 (WP_050758137.1, 192 aa), XCEL_RS05705 (WP_012877909.1, 308 aa), XCEL_RS12465 (WP_012879232.1, 181 aa), XCEL_RS12550 (WP_012879249.1, 270 aa), XCEL_RS13820 (WP_012879499.1, 187 aa), XCEL_RS15160 (WP_012879767.1, 176 aa), XCEL_RS16475 (WP_012880021.1, 339 aa), XCEL_RS16520 (WP_012880030.1, 170 aa), XCEL_RS16585 (WP_050758315.1, 532 aa), XCEL_RS17365 (WP_012880206.1, 173 aa), XCEL_RS17565 (WP_050758128.1, 187 aa), XCEL_RS17955 (WP_012876990.1, 1441 aa)
- RpoZ, DNA-directed RNA polymerase, subunit K/omega (COG1758): XCEL_RS08615 (WP_012878481.1, 97 aa)
Not found in this genome: RpoE (COG3343), RpoEps (COG5503), RpoF (COG1460), RpoN (COG1508), FliA (COG1191), RPB5 (COG2012), RPB7 (COG1095), RPB9 (COG1594), RPB11 (COG1761), RPC10 (COG1996)
